One subsystem of EMBL GEMs Desulfurella amilsii TR1, a genome-scale metabolic model of Desulfurella amilsii TR1: 17 reactions and 2 genes.
The model file names no subsystems; reactions are grouped by the subsystem or pathway that their identifiers have in BiGG, VMH, KEGG or MetaCyc, so a group may be only a fragment of its pathway.

1. 3 hydroxyphenylacetic acid transport via diffusion extracellular to periplasm
   3 Hydroxyphenylacetic acid [extracellular space] <-> 3 Hydroxyphenylacetic acid [periplasm]

2. D-alanyl-D-alanine (DalaDala) transport via diffusion (extracellular to periplasm)
   D-Alanyl-D-alanine [extracellular space] <-> D-Alanyl-D-alanine [periplasm]

3. L-asparagine transport via diffusion (extracellular to periplasm)
   L-Asparagine [extracellular space] <-> L-Asparagine [periplasm]

4. L-aspartate transport via diffusion (extracellular to periplasm)
   L-Aspartate [extracellular space] <-> L-Aspartate [periplasm]

5. Chloride (Cl-1) transport via diffusion (extracellular to periplasm)
   Chloride [extracellular space] <-> Chloride [periplasm]

6. Decanoate transport via diffusion (extracellular to periplasm)
   Decanoate (n-C10:0) [extracellular space] <-> Decanoate (n-C10:0) [periplasm]

7. Iron (III) transport via diffusion (extracellular to periplasm)
   Fe3+ [extracellular space] <-> Fe3+ [periplasm]

8. Glycero-3-phosphoethanolamine transport via diffusion (extracellular to periplasm)
   Sn-Glycero-3-phosphoethanolamine [extracellular space] <-> Sn-Glycero-3-phosphoethanolamine [periplasm]

9. D-glycerate transport via diffusion (extracellular to periplasm)
   (R)-Glycerate [extracellular space] <-> (R)-Glycerate [periplasm]

10. H2O transport via diffusion (extracellular to periplasm)
   H2O [extracellular space] <-> H2O [periplasm]
   Genes: WP_086033988.1 or WP_086034530.1 (can also be spontaneous)

11. Hexanoate transport via diffusion (extracellular to periplasm)
   Hexanoate (n-C6:0) [extracellular space] <-> Hexanoate (n-C6:0) [periplasm]

12. L-leucine transport via diffusion (extracellular to periplasm)
   L-Leucine [extracellular space] <-> L-Leucine [periplasm]

13. Ammonia transport via diffusion (extracellular to periplasm)
   Ammonium [extracellular space] <-> Ammonium [periplasm]
   Genes: none (spontaneous)

14. Nickel transport via diffusion (extracellular to periplasm)
   Nickel [extracellular space] <-> Nickel [periplasm]

15. Octanoate transport via diffusion (extracellular to periplasm)
   Octanoate (n-C8:0) [extracellular space] <-> Octanoate (n-C8:0) [periplasm]

16. Putrescine transport via diffusion (extracellular to periplasm)
   Putrescine [extracellular space] <-> Putrescine [periplasm]

17. Zinc (Zn+2) transport via diffusion (extracellular to periplasm)
   Zinc [extracellular space] <-> Zinc [periplasm]

Subsystem: Transport, Outer Membrane Porin